GMP biosynthesis in Candidatus Westeberhardia cardiocondylae

Class: Purine metabolism. Proteins placed by automatic annotation (unreviewed entries).

Sub-pathway: GMP from XMP (L-Gln route)
Step 1 of 1: GMP synthase (glutamine-hydrolyzing) (EC 6.3.5.2). Genes: guaA (WEOB_135, A0A0H5BWW1)
  XMP + L-glutamine + ATP + H2O = GMP + L-glutamate + AMP + diphosphate + 2 H(+) [RHEA:11680]
